# RNA > processing > RNA helicase;RNA > processing

Organism: Chlamydomonas reinhardtii
Source: MapMan bin assignment (MapMan 3, JGI v5.5)

Genes assigned to this bin (2):
- CHLRE_01g051550v5 (uncharacterized protein)
- CHLRE_07g329150v5 (uncharacterized protein)

Further genes annotated to more specific terms (2):
- CHLRE_02g117900v5 (uncharacterized protein)
- CHLRE_06g272550v5 (uncharacterized protein)

Parent bin: RNA > processing > RNA helicase;RNA
Child terms with annotated genes: RNA > processing > RNA helicase;RNA > processing > ribonucleases (1); RNA > processing > RNA helicase;RNA > processing > splicing;RNA (1)
